# Biosynthesis of siderophore group nonribosomal peptides - Amycolatopsis methanolica
KEGG pathway amq01053
Organism: Amycolatopsis methanolica (Prokaryotes > Bacteria > Actinomycetota > Amycolatopsis)
Projected from a reference pathway through KEGG orthologs, so not all of it need apply to this organism.
Class: Metabolism > Metabolism of terpenoids and polyketides

Reactions
Chorismate <=> Isochorismate (R01717, EC 5.4.4.2). Catalysed by isochorismate synthase: entC (AMETH_6197).
2,3-Dihydroxybenzoate => Enterochelin. 6 ATP + 3 2,3-Dihydroxybenzoate + 3 L-Serine <=> Enterochelin + 6 AMP + 6 Diphosphate (R07644, EC 6.3.2.14). Catalysed by 2,3-dihydroxybenzoate---[aryl-carrier protein] ligase: dhbE (AMETH_0596).
Isochorismate => Salicylate. Isochorismate <=> Salicylate + Pyruvate (R06602, EC 4.2.99.21). Catalysed by salicylate synthetase: trpE (AMETH_0593); isochorismate pyruvate lyase: AMETH_2490.

Other genes on the map
AMETH_0602: non-ribosomal peptide synthetase [K04788]

Compounds on the reference map, across all species
Citrate; 2,3-Dihydroxybenzoate; 3,4-Dihydroxybenzoate; Chorismate; Spermidine; Salicylate; Isochorismate; 3-Dehydroshikimate; (2S,3S)-2,3-Dihydro-2,3-dihydroxybenzoate; Enterochelin; Vibriobactin; Pyochelin; Yersiniabactin; Mycobactin S; Corynebactin; Myxochelin A; Myxochelin B; 3,4-Dihydroxybenzoyl-[aryl-carrier protein]; (3,4-Dihydroxybenzoyl)adenylate; N-Citryl-spermidine; N1-(3,4-Dihydroxybenzoyl)-N8-citryl spermidine; N8,N'8-Citryl-bis(spermidine); N1-(3,4-Dihydroxybenzoyl)-N8,N'8-citryl-bis(spermidine); Petrobactin

Related pathways
Phenylalanine, tyrosine and tryptophan biosynthesis
